# Protein homeostasis > ubiquitin-proteasome system > ubiquitin-fold protein conjugation > ubiquitin conjugation (ubiquitylation) > ubiquitin-ligase E3 activities > RING-domain E3 ligase activities > RING-H2-class ligase activities > ubiquitin protein ligase (RIE1)

Organism: Eucalyptus grandis
Source: MapMan bin assignment (PLAZA 5.0)

Genes assigned to this bin (15):
Eucgr.G02105, Eucgr.H02426, Eucgr.H04523, Eucgr.L01731, Eucgr.L02308, Eucgr.L03076, LOC104415591, LOC104428675, LOC104429771, LOC104437080, LOC104441791, LOC104442070, LOC104443668, LOC104449102, LOC104449852

Identifier: 19.2.2.1.4.3.3.7
Parent bin: Protein homeostasis > ubiquitin-proteasome system > ubiquitin-fold protein conjugation > ubiquitin conjugation (ubiquitylation) > ubiquitin-ligase E3 activities > RING-domain E3 ligase activities > RING-H2-class ligase activities
